Carbohydrate metabolism > starch metabolism > degradation > dephosphorylation > alpha-amylase-binding scaffold protein (LSF1)
Elaeis guineensis, MapMan bin assignment (PLAZA 5.0)

Identifier: 3.2.3.2.3
Parent bin: Carbohydrate metabolism > starch metabolism > degradation > dephosphorylation

Genes assigned to this bin (1):
- p5.00_sc00008_p0248
